Vesicle trafficking > endocytic trafficking > ESCRT-mediated sorting > ESCRT-II complex > component VPS25
Lupinus albus, MapMan bin assignment (PLAZA 5.0)

Identifier: 22.4.1.2.2
Parent bin: Vesicle trafficking > endocytic trafficking > ESCRT-mediated sorting > ESCRT-II complex

Genes assigned to this bin (1):
- Lalb_Chr16g0380971
